Mrgprg
Organism: Mus musculus (translated from human by orthology)
Evidence: text mining, prediction, high-throughput screens or automatic expansion of pathway diagrams; not curated as such by hand
Identifier: Q91ZB5
Protein name: Mas-related G protein-coupled receptor member G

Text-mined or predicted regulation:
Transcription factors without a cited paper, each regulates transcription of Mrgprg: Ctcf, Egr1, Esr1, Tfap2c [PAZAR, DoRothEA confidence D]